Organism: Rattus norvegicus (translated from human by orthology)
Evidence: text mining, prediction, high-throughput screens or automatic expansion of pathway diagrams; not curated as such by hand

Text-mined or predicted regulation:
- Transcription factors without a cited paper, each regulates transcription of [this gene product]: A0A8I5ZMQ8, Ets1, Fos, Hnf4a, Tfap2c [PAZAR, DoRothEA confidence D]

Target: Rpp40
Identifier: Q5BK64
Protein name: Ribonuclease P protein subunit p40